Organism: Rhodobacter aestuarii. Proteins placed by automatic annotation (unreviewed entries).

Sub-pathway: phenylpyruvate from prephenate
Step 1 of 1: prephenate dehydratase (EC 4.2.1.51). Genes: SAMN05421580_10340 (A0A1N7KU60)
  prephenate + H(+) = 3-phenylpyruvate + CO2 + H2O [RHEA:21648]

Pathway: L-phenylalanine biosynthesis (amino-acid biosynthesis) in Rhodobacter aestuarii.
